GMP biosynthesis in Desulfobulbus oligotrophicus

Class: Purine metabolism. Proteins placed by automatic annotation (unreviewed entries).

Sub-pathway: GMP from XMP (L-Gln route)
Step 1 of 1: GMP synthase (glutamine-hydrolyzing) (EC 6.3.5.2). Genes: guaA (HP555_01130, A0A7T5VB53)
  XMP + L-glutamine + ATP + H2O = GMP + L-glutamate + AMP + diphosphate + 2 H(+) [RHEA:11680]
